Regulon: PK20621.1 targets
Species: Cannabis sativa
Database: PlantRegMap
Method: promoter scan with the factor's binding motif, no further support

Genes with the motif in their promoter (415):
PK00205.1, PK00205.1_2, PK00244.1_2, PK00244.2, PK00318.1, PK00771.1_2, PK00772.1_3, PK00781.2_2, PK00781.2_3, PK00816.1_2, PK00872.1_2, PK00872.1_3, PK00872.2_2, PK00872.2_3, PK00910.1, PK00984.1_2, PK00984.2, PK01023.2_2, PK01023.3_2, PK01066.1, PK01090.3, PK01130.1, PK01187.1_2, PK01187.1_4, PK01187.1_7,
PK01389.1_2, PK01516.1, PK01577.1, PK01677.1_2, PK01677.1_4, PK01898.4, PK01898.5, PK01898.5_2, PK01946.1_2, PK02052.2_5, PK02052.3_4, PK02092.2, PK02291.1, PK02291.1_4, PK02311.9_2, PK02353.1, PK02396.1, PK02414.1, PK02524.1_4, PK02611.1_12, PK02611.1_4, PK02677.2_205, PK02834.2_2, PK02902.2, PK02936.2_2,
PK02978.2, PK02987.2_207, PK02987.2_225, PK02987.4_248, PK02987.4_266, PK02987.4_294, PK03027.1, PK03087.1, PK03167.1_2, PK03230.1_4, PK03265.1, PK03328.3, PK03374.5, PK03441.1, PK03441.2, PK03545.1_2, PK03662.1, PK03662.2, PK03687.1_2, PK03687.3, PK03827.1, PK03827.1_3, PK03935.1, PK04103.1, PK04103.1_4,
PK04116.1, PK04124.1_4, PK04336.1, PK04336.1_2, PK04359.1_5, PK04446.1, PK04497.1_2, PK04510.1, PK04520.1, PK04561.1, PK04568.1, PK04573.1_3, PK04573.1_4, PK04637.2, PK04637.2_2, PK04986.1_2, PK05013.2, PK05013.2_2, PK05080.1_3, PK05080.2_3, PK05124.1, PK05222.1, PK05222.1_2, PK05222.1_3, PK05283.1,
PK05357.1, PK05434.1_2, PK05457.1, PK05525.1, PK05572.5, PK05978.2, PK05992.1, PK06129.3, PK06224.1_2, PK06224.1_3, PK06257.1, PK06294.1, PK06348.1_2, PK06348.2_2, PK06614.4_125, PK06614.4_8, PK06754.1, PK06754.2, PK06927.1_2, PK06949.1_2, PK06949.1_3, PK07003.1, PK07542.3_3, PK07557.2, PK07724.1_2,
PK07832.1_2, PK07832.2, PK07832.2_3, PK07832.3_2, PK07832.3_3, PK07930.1_6, PK07945.1_4, PK08032.2_2, PK08069.1, PK08082.1, PK08082.1_3, PK08084.1, PK08144.2_2, PK08144.3_2, PK08190.1_3, PK08282.1, PK08282.1_2, PK08282.2, PK08342.1_4, PK08343.1_4, PK08435.1, PK08561.3, PK08561.3_4, PK08574.1, PK08605.1_3,
PK08612.1_3, PK08671.1, PK08671.2, PK08701.1, PK08776.1_2, PK08799.1, PK08799.1_2, PK08833.1_2, PK08833.1_3, PK08843.1_3, PK09050.1, PK09114.1_2, PK09335.1_2, PK09335.2_2, PK09478.1, PK09573.1_2, PK09827.1, PK09827.1_2, PK09885.1, PK10038.2, PK10041.1, PK10245.1_3, PK10262.1, PK10884.1_2, PK10987.1_3,
PK11066.3_2, PK11253.3, PK11433.1, PK11592.1, PK11655.1_2, PK11758.1, PK11775.1_2, PK11810.1, PK11810.2, PK11906.1_2, PK11952.2, PK11968.1, PK11980.1_16, PK12018.3_2, PK12041.2, PK12098.1, PK12255.1_2, PK12255.4, PK12263.1_2, PK12263.2_2, PK12275.4, PK12275.4_5, PK12343.1, PK12363.1, PK12363.1_2,
PK12476.1, PK12540.1_2, PK12820.1_3, PK12828.1, PK12828.1_2, PK13067.1, PK13067.1_2, PK13067.1_3, PK13170.1, PK13215.1_2, PK13226.1_2, PK13269.2, PK13269.2_2, PK13271.1_3, PK13280.3_3, PK13280.5_2, PK13283.1_3, PK13371.1_2, PK13371.1_3, PK13605.1, PK13616.1, PK13663.1_2, PK13677.1_2, PK13868.1, PK13868.2,
PK14094.1_2, PK14112.1, PK14112.1_4, PK14173.1, PK14215.2, PK14498.1, PK14502.1_2, PK14509.1, PK14530.1, PK14625.1_2, PK14625.2_3, PK14795.1, PK14933.1_2, PK14997.1, PK14997.1_2, PK15025.1, PK15025.1_2, PK15066.1_3, PK15066.2_3, PK15123.1, PK15316.3_3, PK15658.1, PK15658.2, PK15926.3_2, PK16172.1_3,
PK16241.1_3, PK16241.3_3, PK16241.9, PK16241.9_2, PK16282.1_2, PK16304.1_2, PK16452.1, PK16501.1, PK16504.1, PK16596.1, PK16897.6, PK17007.2, PK17066.1_2, PK17183.1, PK17183.1_2, PK17217.2, PK17227.1, PK17264.1_2, PK17345.1, PK17358.1_2, PK17582.1_2, PK17623.1, PK17623.1_2, PK17630.1, PK17831.1,
PK17831.2, PK17858.1, PK17922.1, PK18121.1, PK18301.1_2, PK18352.1, PK18463.1_3, PK18549.1_166, PK18671.1_2, PK18709.1_3, PK18814.2, PK18915.1_16, PK18961.1, PK18969.1, PK19001.1, PK19056.1, PK19083.1, PK19083.1_2, PK19228.1, PK19321.1_2, PK19321.2, PK19697.1, PK19777.1, PK19777.1_2, PK19846.1,
PK20103.1_3, PK20487.1_2, PK20489.1, PK20580.1, PK20613.1, PK20613.1_2, PK20714.1_2, PK20720.2, PK20798.1, PK20814.1_2, PK20814.1_3, PK20870.1, PK20927.1, PK20927.1_4, PK21013.1_4, PK21118.3, PK21129.1_4, PK21281.1, PK21440.1, PK21457.1, PK21646.1, PK21739.1, PK21832.1, PK21864.6, PK21870.1,
PK21902.1, PK21949.1_2, PK21980.1, PK22005.1, PK22075.1, PK22334.1_4, PK22358.1, PK22540.2, PK22540.2_2, PK22588.1, PK22627.1, PK22690.1, PK22690.1_2, PK22690.1_3, PK22788.1_3, PK22805.1, PK22815.1, PK22897.2, PK22897.2_2, PK23346.2, PK23538.1_2, PK23602.1_2, PK23733.1, PK23847.1, PK23972.1,
PK24050.1_4, PK24090.1, PK24149.1_3, PK24286.1_3, PK24375.1_3, PK24410.1, PK24486.2, PK24573.1_2, PK24750.1, PK25003.1, PK25113.1, PK25293.1_69, PK25456.1_2, PK25825.1, PK25825.1_2, PK25847.1, PK25875.1, PK25915.1, PK25915.1_2, PK26120.1_2, PK26120.1_4, PK26120.1_5, PK26181.1, PK26181.1_2, PK26311.1,
PK26346.1, PK26368.2, PK26398.1, PK26752.1, PK26824.1, PK26849.1, PK26968.1, PK26987.1, PK27160.1_2, PK27160.1_3, PK27160.2, PK27160.2_2, PK27183.1_3, PK27554.1, PK27647.1, PK27721.1_2, PK27799.1, PK27835.1_3, PK27885.1, PK27899.1, PK27899.1_2, PK28059.1_3, PK28189.1_3, PK28236.1, PK28318.1,
PK28461.1, PK28461.1_2, PK28649.1, PK28742.1_3, PK28855.1, PK29013.1, PK29166.1_3, PK29440.1, PK29462.1_2, PK29462.1_3, PK29484.1, PK29506.1, PK29565.1, PK29716.1, PK29862.1_2
